A KEGG organism pathway
Organism: Hylobates moloch (silvery gibbon) (Eukaryotes > Animals > Mammals > Primates)
The steps and any description are KEGG's general ones. This genome's genes are matched to them by orthology.

Interactions and regulation (reference wiring, genes placed by orthology):
- NOS1 is linked to GUCY1A1 group (GUCY1A1, GUCY1A2, GUCY1B1, 116467487 [GUCY1B]) and HRAS/KRAS/NRAS via Nitric oxide.
- HRAS/KRAS/NRAS activates BRAF/RAF1/ARAF.
- BRAF/RAF1/ARAF activates MAP2K1/MAP2K2/116814342 [MAP2K2].
- MAP2K1/MAP2K2/116814342 [MAP2K2] activates MAPK1/MAPK3.
- MAPK1/MAPK3 activates PLA2G4A group (PLA2G4A, PLA2G4C, PLA2G4E, PLA2G4B, PLA2G4D, PLA2G4F).
- PLA2G4A group is linked to PRKCA/PRKCB/PRKCG via Arachidonate.
- PRKCA/PRKCB/PRKCG is linked to CACNA1A via Calcium cation.
- CACNA1A is linked to Calcium cation via PRKCA/PRKCB/PRKCG.
- GUCY1A1 group is linked to PRKG1/PRKG2 via 3',5'-Cyclic GMP.
- PRKG1/PRKG2 activates PPP1R17.
- PPP1R17 inhibits PPP2R1B group (PPP2R1B, PPP2R1A, PPP2CB, PPP2CA).
- PPP2R1B group inhibits MAP2K1/MAP2K2/116814342 [MAP2K2], MAPK1/MAPK3 and PRKCA/PRKCB/PRKCG.
- GRID2 is linked to L-Glutamate (relation type not given).
- 116463111 [GRM1]/116463144 [GRM1] is linked to L-Glutamate (relation type not given).
- 116463111 [GRM1]/116463144 [GRM1] activates GNA12 group (GNA12, GNAO1, GNAZ, GNAI3, GNAI1, GNA13, 116464223 [GNAI], 116464225 [GNAI], 116463273 [GNAS], 116463274 [GNAS], 116463360 [GNAS], 116463361 [GNAS], 116812065 [GNAS]) and GNAQ/GNA11.
- GNAQ/GNA11 activates PLCB4 group (PLCB4, PLCB1, PLCB3, PLCB2).
- PLCB4 group is linked to PRKCA/PRKCB/PRKCG via Diacylglycerol.
- PLCB4 group is linked to ITPR1/ITPR2/ITPR3 via D-myo-Inositol 1,4,5-trisphosphate.
- GNA12 group activates PLA2G4A group.
- GRIA1 group (GRIA1, GRIA3, 116463465 [GRIA2], 116463489 [GRIA2]) is linked to L-Glutamate (relation type not given).
- GRIA1 group activates LYN.
- LYN activates PRKCA/PRKCB/PRKCG.
- RYR1 is linked to Calcium cation and CACNA1A via PRKCA/PRKCB/PRKCG.
- CRH activates CRHR1.
- CRHR1 activates GNA12 group.
- IGF1 activates IGF1R.
- IGF1R activates GNA12 group.

Genes:
- PLA2G4A (116457704): cytosolic phospholipase A2 [K16342; EC 3.1.1.4]
- PRKG1 (116458051): cGMP-dependent protein kinase 1 isoform X3 [K07376; EC 2.7.11.12]
- GNA13 (116458484): guanine nucleotide-binding protein subunit alpha-13 [K04639]
- GRID2 (116458933): glutamate receptor ionotropic, delta-2 [K05207]
- MAPK1 (116459126): mitogen-activated protein kinase 1 [K04371; EC 2.7.11.24]
- GNAZ (116459142): guanine nucleotide-binding protein G(z) subunit alpha [K04535]
- ITPR3 (116459671): inositol 1,4,5-trisphosphate receptor type 3 isoform X1 [K04960]
- PLCB4 (116461202): 1-phosphatidylinositol 4,5-bisphosphate phosphodiesterase beta-4 isoform X1 [K05858; EC 3.1.4.11]
- PLCB1 (116461370): 1-phosphatidylinositol 4,5-bisphosphate phosphodiesterase beta-1 isoform X2 [K05858; EC 3.1.4.11]
- PPP2CB (116461729): serine/threonine-protein phosphatase 2A catalytic subunit beta isoform [K04382; EC 3.1.3.16]
- 116463111: metabotropic glutamate receptor 1-like isoform X1 [K04603]
- 116463144: metabotropic glutamate receptor 1 isoform X1 [K04603]
- 116463273: guanine nucleotide-binding protein G(s) subunit alpha isoforms XLas isoform X1 [K04632]
- 116463274: neuroendocrine secretory protein 55 [K04632]
- 116463360: guanine nucleotide-binding protein G(s) subunit alpha isoforms XLas isoform X1 [K04632]
- 116463361: neuroendocrine secretory protein 55 [K04632]
- 116463465: glutamate receptor 2 [K05198]
- 116463489: glutamate receptor 2 [K05198]
- 116464223: guanine nucleotide-binding protein G(i) subunit alpha-2 isoform X1 [K04630]
- 116464225: guanine nucleotide-binding protein G(i) subunit alpha-2 [K04630]
- GUCY1A1 (116465546): guanylate cyclase soluble subunit alpha-1 [K12318; EC 4.6.1.2]
- GUCY1B1 (116465566): guanylate cyclase soluble subunit beta-1 isoform X1 [K12319; EC 4.6.1.2]
- PRKG2 (116466333): cGMP-dependent protein kinase 2 [K19477; EC 2.7.11.12]
- HRAS (116466571): GTPase HRas isoform X3 [K02833]
- ITPR1 (116466681): inositol 1,4,5-trisphosphate receptor type 1 isoform X1 [K04958]
- RAF1 (116466754): RAF proto-oncogene serine/threonine-protein kinase isoform X1 [K04366; EC 2.7.11.1]
- 116467487: LOW QUALITY PROTEIN: guanylate cyclase soluble subunit beta-2-like [K12319; EC 4.6.1.2]
- PLCB3 (116468938): 1-phosphatidylinositol 4,5-bisphosphate phosphodiesterase beta-3 [K05858; EC 3.1.4.11]
- NRAS (116469568): GTPase NRas [K07828]
- GNAI3 (116469652): guanine nucleotide-binding protein G(i) subunit alpha-3 [K04630]
- MAPK3 (116470222): mitogen-activated protein kinase 3 [K04371; EC 2.7.11.24]
- PRKCB (116471147): protein kinase C beta type isoform X1 [K19662; EC 2.7.11.13]
- GNAO1 (116471265): guanine nucleotide-binding protein G(o) subunit alpha isoform X1 [K04534]
- PPP2CA (116471508): serine/threonine-protein phosphatase 2A catalytic subunit alpha isoform [K04382; EC 3.1.3.16]
- GRIA1 (116471746): glutamate receptor 1 isoform X1 [K05197]
- KRAS (116472788): GTPase KRas isoform X1 [K07827]
- ITPR2 (116472793): inositol 1,4,5-trisphosphate receptor type 2 [K04959]
- CRHR1 (116475000): corticotropin-releasing factor receptor 1 isoform X1 [K04578]
- GNAQ (116475178): guanine nucleotide-binding protein G(q) subunit alpha [K04634]
- GUCY1A2 (116476883): guanylate cyclase soluble subunit alpha-2 isoform X2 [K12318; EC 4.6.1.2]
- PPP2R1B (116476925): serine/threonine-protein phosphatase 2A 65 kDa regulatory subunit A beta isoform isoform X2 [K03456]
- NOS1 (116477857): nitric oxide synthase 1 isoform X2 [K13240; EC 1.14.13.39]
- IGF1 (116478036): insulin-like growth factor I isoform X1 [K05459]
- PPP2R1A (116478074): serine/threonine-protein phosphatase 2A 65 kDa regulatory subunit A alpha isoform [K03456]
- PLA2G4C (116478269): cytosolic phospholipase A2 gamma isoform X1 [K16342; EC 3.1.1.4]
- CACNA1A (116478572): voltage-dependent P/Q-type calcium channel subunit alpha-1A isoform X2 [K04344]
- PRKCG (116479165): protein kinase C gamma type [K19663; EC 2.7.11.13]
- RYR1 (116480045): ryanodine receptor 1 [K04961]
- PLA2G4E (116481592): cytosolic phospholipase A2 epsilon [K16342; EC 3.1.1.4]
- PLCB2 (116481969): 1-phosphatidylinositol 4,5-bisphosphate phosphodiesterase beta-2 isoform X6 [K05858; EC 3.1.4.11]
- IGF1R (116482110): insulin-like growth factor 1 receptor isoform X4 [K05087; EC 2.7.10.1]
- PLA2G4B (116482123): cytosolic phospholipase A2 beta [K16342; EC 3.1.1.4]
- PLA2G4D (116482184): cytosolic phospholipase A2 delta [K16342; EC 3.1.1.4]
- MAP2K1 (116482295): dual specificity mitogen-activated protein kinase kinase 1 [K04368; EC 2.7.12.2]
- PLA2G4F (116482519): cytosolic phospholipase A2 zeta [K16342; EC 3.1.1.4]
- GNA11 (116483096): guanine nucleotide-binding protein subunit alpha-11 [K04635]
- MAP2K2 (116483548): dual specificity mitogen-activated protein kinase kinase 2 [K04369; EC 2.7.12.2]
- PRKCA (116483969): protein kinase C alpha type [K02677; EC 2.7.11.13]
- GNA12 (116810819): guanine nucleotide-binding protein subunit alpha-12 [K04346]
- ARAF (116811640): serine/threonine-protein kinase A-Raf [K08845; EC 2.7.11.1]
- GRIA3 (116812014): glutamate receptor 3 isoform X2 [K05199]
- 116812065: guanine nucleotide-binding protein G(s) subunit alpha [K04632]
- PPP1R17 (116812587): protein phosphatase 1 regulatory subunit 17 isoform X1 [K08067]
- CRH (116813235): corticoliberin [K05256]
- LYN (116813281): tyrosine-protein kinase Lyn isoform X3 [K05854; EC 2.7.10.2]
- GNAI1 (116814165): guanine nucleotide-binding protein G(i) subunit alpha-1 [K04630]
- 116814342: dual specificity mitogen-activated protein kinase kinase 2-like [K04369; EC 2.7.12.2]
- BRAF (116814428): serine/threonine-protein kinase B-raf isoform X1 [K04365; EC 2.7.11.1]

Compounds on the reference map, across all species:
L-Glutamate; Calcium cation; Diacylglycerol; Arachidonate; Nitric oxide; 1,2-Diacyl-sn-glycerol; 3',5'-Cyclic GMP; D-myo-Inositol 1,4,5-trisphosphate; Sodium cation

This pathway is Long-term depression - Hylobates moloch (silvery gibbon).
KEGG pathway hmh04730
Class: Organismal Systems > Nervous system

Cerebellar long-term depression (LTD), thought to be a molecular and cellular basis for cerebellar learning, is a process involving a decrease in the synaptic strength between parallel fiber (PF) and Purkinje cells (PCs) induced by the conjunctive activation of PFs and climbing fiber (CF). Multiple signal transduction pathways have been shown to be involved in this process. Activation of PFs terminating on spines in dendritic branchlets leads to glutamate release and activation of both AMPA and mGluRs. Activation of CFs, which make multiple synaptic contacts on proximal dendrites, also via AMPA receptors, opens voltage-gated calcium channels (VGCCs) and causes a generalized influx of calcium. These cellular signals, generated from two different synaptic origins, trigger a cascade of events culminating in a phosphorylation-dependent, long-term reduction in AMPA receptor sensitivity at the PF-PC synapse. This may take place either through receptor internalization and/or through receptor desensitization.

Related pathways:
- Calcium signaling pathway; Glutamatergic synapse
